Organism: Brevundimonas alba. Proteins placed by automatic annotation (unreviewed entries).

Member: 4-hydroxybenzoate polyprenyltransferase (EC 2.5.1.39). Genes: ubiA (GGQ87_001474, A0A7X5YJQ6)
  all-trans-octaprenyl diphosphate + 4-hydroxybenzoate = 4-hydroxy-3-(all-trans-octaprenyl)benzoate + diphosphate [RHEA:27782]
Member: 2-methoxy-6-polyprenyl-1,4-benzoquinol methylase (EC 2.1.1.201); demethylmenaquinone methyltransferase (EC 2.1.1.163). Genes: ubiE (GGQ87_000898, A0A7X6BNE5)
  a 2-methoxy-6-(all-trans-polyprenyl)benzene-1,4-diol + S-adenosyl-L-methionine = a 5-methoxy-2-methyl-3-(all-trans-polyprenyl)benzene-1,4-diol + S-adenosyl-L-homocysteine + H(+) [RHEA:28286]
  a 2-demethylmenaquinol + S-adenosyl-L-methionine = a menaquinol + S-adenosyl-L-homocysteine + H(+) [RHEA:42640]
Member: 3-demethylubiquinol 3-O-methyltransferase (EC 2.1.1.64); 2-polyprenyl-6-hydroxyphenol methylase (EC 2.1.1.222). Genes: ubiG (GGQ87_001200, A0A7X6BN03)
  a 3-demethylubiquinol + S-adenosyl-L-methionine = a ubiquinol + S-adenosyl-L-homocysteine + H(+) [RHEA:44380]
  a 3-(all-trans-polyprenyl)benzene-1,2-diol + S-adenosyl-L-methionine = a 2-methoxy-6-(all-trans-polyprenyl)phenol + S-adenosyl-L-homocysteine + H(+) [RHEA:31411]
Member: 3-demethoxyubiquinol 3-hydroxylase (EC 1.14.99.60). Genes: coq7 (GGQ87_000863, A0A7X5YII8)
  a 5-methoxy-2-methyl-3-(all-trans-polyprenyl)benzene-1,4-diol + AH2 + O2 = a 3-demethylubiquinol + A + H2O [RHEA:50908]
Other members. Genes: GGQ87_001007 (A0A7X5YLA7), GGQ87_000899 (A0A7X6BNN1)

Pathway: ubiquinone biosynthesis (cofactor biosynthesis) in Brevundimonas alba.
